Lipoprotein biosynthesis (diacylglyceryl transfer) in Mycolicibacterium duvalii

Class: Protein modification. Proteins placed by automatic annotation (unreviewed entries).

Member: phosphatidylglycerol--prolipoprotein diacylglyceryl transferase (EC 2.5.1.145). Genes: lgt (MDUV_15310, A0A7I7JZL1)
  L-cysteinyl-[prolipoprotein] + a 1,2-diacyl-sn-glycero-3-phospho-(1'-sn-glycerol) = an S-1,2-diacyl-sn-glyceryl-L-cysteinyl-[prolipoprotein] + sn-glycerol 1-phosphate + H(+) [RHEA:56712]
